Organism: Zostera marina
Source: MapMan bin assignment (PLAZA 5.0)

UDP-N-acetylmuramic acid pentapeptide formation (5):
Zosma07g00920, Zosma03g26790, Zosma07g02180, Zosma06g21260, Zosma07g01190

GlcNAc:UDP-N-acetylmuramic acid pentapeptide-PP-undecaprenol formation (1):
Zosma06g03880

MapMan bin: Cell cycle organisation > organelle division > plastid division > peptidoglycan system
Identifier: 13.6.1.8
Parent bin: Cell cycle organisation > organelle division > plastid division
Child terms with annotated genes: Cell cycle organisation > organelle division > plastid division > peptidoglycan system > UDP-N-acetylmuramic acid pentapeptide formation (5); Cell cycle organisation > organelle division > plastid division > peptidoglycan system > GlcNAc:UDP-N-acetylmuramic acid pentapeptide-PP-undecaprenol formation (1)
